Thymidylate biosynthesis in Pyrolobus fumarii 1A

Genome GCF_000223395.1 (Crenarchaeota); 4 of 7 orthologous groups present.

- NrdD, Anaerobic ribonucleoside-triphosphate reductase (COG1328; EC 1.1.98.6): PYRFU_RS02950 (WP_014026146.1, 644 aa)
- Dcd, dCTP deaminase (COG0717; EC 3.5.4.13): PYRFU_RS03010 (WP_014026159.1, 180 aa), PYRFU_RS03100 (WP_014026180.1, 172 aa)
- ThyX, Thymidylate synthase, FAD-dependent (COG1351; EC 2.1.1.148): PYRFU_RS04225 (WP_167827834.1, 311 aa)
- Tmk, Thymidylate kinase (COG0125; EC 2.7.4.9): PYRFU_RS08540 (WP_014027271.1, 336 aa)
Not found in this genome: Dut (COG0756), Dut2 (COG4508), ThyA (COG0207)
